One subsystem of AGORA2 Fournierella massiliensis DSM 100451, a genome-scale metabolic model of Fournierella massiliensis DSM 100451, version 2.01: 22 reactions and 12 genes.

1. Carbamoyl-Phosphate Synthase (Glutamine-Hydrolysing), EC 6.3.5.5
   2 ATP + L-glutamine + H2O + Bicarbonate -> 2 ADP + Carbamoyl phosphate + L-glutamate + 2 H+ + phosphate  (cytosol)
   Genes: BN3267_RS04995 and BN3267_RS05000

2. aspartate carbamoyltransferase, EC 2.1.3.2
   L-aspartate + Carbamoyl phosphate -> N-Carbamoyl-L-aspartate + H+ + phosphate  (cytosol)
   Genes: BN3267_RS04405

3. Dihydroorotase, EC 3.5.2.3
   (S)-dihydroorotate + H2O <-> N-Carbamoyl-L-aspartate + H+  (cytosol)
   Genes: BN3267_RS04970

4. CTP Synthase (Glutamine), EC 6.3.4.2
   ATP + L-glutamine + H2O + UTP -> ADP + CTP + L-glutamate + 2 H+ + phosphate  (cytosol)
   Genes: BN3267_RS01820

5. dihydoorotic acid dehydrogenase NAD
   (S)-dihydroorotate + NAD+ <-> H+ + NADH + Orotate  (cytosol)
   Genes: BN3267_RS04980 or BN3267_RS04985

6. Orotidine-5-phosphate pyrophosphate phosphoribosyltransferase, EC 2.4.2.10
   Orotate + 5-Phospho-alpha-D-ribose 1-diphosphate -> Orotidine 5-phosphate + Diphosphate  (cytosol)
   Genes: BN3267_RS04990

7. Orotidine-5-Phosphate Decarboxylase, EC 4.1.1.23
   H+ + Orotidine 5-phosphate -> CO2 + UMP  (cytosol)
   Genes: BN3267_RS04975

8. Uridine Kinase (ATP:Uridine), EC 2.7.1.213, 2.7.1.48
   ATP + Uridine -> ADP + H+ + UMP  (cytosol)
   Genes: BN3267_RS05410

9. cytidine kinase (dCTP:Cytidine), EC 2.7.1.48
   Cytidine + dCTP -> CMP + dCDP + H+  (cytosol)
   Genes: BN3267_RS05410 or BN3267_RS16090

10. cytidine kinase (dUTP:Cytidine), EC 2.7.1.48
   Cytidine + dUTP -> CMP + dUDP + H+  (cytosol)
   Genes: BN3267_RS05410 or BN3267_RS16090

11. cytidine kinase (dATP:Cytidine), EC 2.7.1.48
   Cytidine + dATP -> CMP + dADP + H+  (cytosol)
   Genes: BN3267_RS05410 or BN3267_RS16090

12. cytidine kinase (dGTP:Cytidine), EC 2.7.1.48
   Cytidine + dGTP -> CMP + dGDP + H+  (cytosol)
   Genes: BN3267_RS05410 or BN3267_RS16090

13. cytidine kinase (dTTP:Cytidine), EC 2.7.1.48
   Cytidine + dTTP -> CMP + dTDP + H+  (cytosol)
   Genes: BN3267_RS05410 or BN3267_RS16090

14. uridine kinase (GTP:Uridine), EC 2.7.1.48
   GTP + Uridine -> GDP + H+ + UMP  (cytosol)
   Genes: BN3267_RS05410

15. uridine kinase (ITP:Uridine), EC 2.7.1.48
   ITP(3-) + Uridine -> H+ + IDP(3-) + UMP  (cytosol)
   Genes: BN3267_RS05410

16. uridine kinase (UTP:Uridine), EC 2.7.1.48
   Uridine + UTP -> H+ + UDP + UMP  (cytosol)
   Genes: BN3267_RS05410 or BN3267_RS16090

17. uridine kinase (dCTP:Uridine), EC 2.7.1.48
   dCTP + Uridine -> dCDP + H+ + UMP  (cytosol)
   Genes: BN3267_RS05410 or BN3267_RS16090

18. uridine kinase (dUTP:Uridine), EC 2.7.1.48
   dUTP + Uridine -> dUDP + H+ + UMP  (cytosol)
   Genes: BN3267_RS05410 or BN3267_RS16090

19. uridine kinase (dATP:Uridine), EC 2.7.1.48
   dATP + Uridine -> dADP + H+ + UMP  (cytosol)
   Genes: BN3267_RS05410 or BN3267_RS16090

20. uridine kinase (dGTP:Uridine), EC 2.7.1.48
   dGTP + Uridine -> dGDP + H+ + UMP  (cytosol)
   Genes: BN3267_RS05410 or BN3267_RS16090

21. uridine kinase (dTTP:Uridine), EC 2.7.1.48
   dTTP + Uridine -> dTDP + H+ + UMP  (cytosol)
   Genes: BN3267_RS05410 or BN3267_RS16090

22. yUMP synthetase, EC 4.2.1.70
   alpha-D-Ribose 5-phosphate + uracil <-> H2O + Pseudouridine 5-phosphate  (cytosol)
   Genes: BN3267_RS05710

Genes: BN3267_RS04405, BN3267_RS04995, BN3267_RS05000, BN3267_RS01820, BN3267_RS04980, BN3267_RS04985, BN3267_RS04970, BN3267_RS04975, BN3267_RS04990, BN3267_RS05410, BN3267_RS16090, BN3267_RS05710

Subsystem: Pyrimidine synthesis